Organism: Methanolacinia petrolearia DSM 11571. Proteins placed by automatic annotation (unreviewed entries).

Sub-pathway: IMP from hypoxanthine
Step 1 of 1: hypoxanthine phosphoribosyltransferase (EC 2.4.2.8). Genes: hpt (Mpet_0340, E1RFW2)
  GMP + diphosphate = guanine + 5-phospho-alpha-D-ribose 1-diphosphate [RHEA:25424]
  IMP + diphosphate = hypoxanthine + 5-phospho-alpha-D-ribose 1-diphosphate [RHEA:17973]

Pathway: IMP biosynthesis via salvage pathway (purine metabolism) in Methanolacinia petrolearia DSM 11571.
